One subsystem of Gut microbiome atlas model msp_0583, a genome-scale metabolic model of unclassified Fournierella (metagenomic species pangenome msp_0583): 3 reactions.
The model file names no subsystems; reactions are grouped by the subsystem or pathway that their identifiers have in BiGG, VMH, KEGG or MetaCyc, so a group may be only a fragment of its pathway.

1. Selenomethionine methanethiol-lyase (deaminating), EC 4.4.1.11
   H2O + Selenomethionine <=> NH3 + 2-Oxobutyrate + Methaneselenol  (cytosol)

2. Selenocystathionine L-homocysteine-lyase (deaminating), EC 4.4.1.8
   H2O + Selenocystathionine => NH3 + Pyruvate + Selenohomocysteine  (cytosol)

3. Hydrogen selenide:NADP+ oxidoreductase, EC 1.8.1.-
   3 NADPH + 3 H+ + Selenite => 3 H2O + 3 NADP + Selenide  (cytosol)

Subsystem: Selenocompound metabolism